Protein homeostasis > ubiquitin-proteasome system > ubiquitin-fold protein deconjugation > ubiquitin deconjugation > OTU deubiquitinase activities > deubiquitinase (OTU2)
Lotus japonicus, MapMan bin assignment (PLAZA 5.0)

Identifier: 19.2.3.1.2.2
Parent bin: Protein homeostasis > ubiquitin-proteasome system > ubiquitin-fold protein deconjugation > ubiquitin deconjugation > OTU deubiquitinase activities

Genes assigned to this bin (1):
- LjContig00272g0005891
